L-phenylalanine biosynthesis in Candidatus Accumulibacter adjunctus

Class: Amino-acid biosynthesis. Proteins placed by automatic annotation (unreviewed entries).

Sub-pathway: phenylpyruvate from prephenate
Step 1 of 1: prephenate dehydratase (EC 4.2.1.51). Genes: pheA (AW08_03454, A0A011NKH2)
  prephenate + H(+) = 3-phenylpyruvate + CO2 + H2O [RHEA:21648]
